Protoheme biosynthesis in Fusarium pseudocircinatum

Class: Porphyrin-containing compound metabolism. Proteins placed by automatic annotation (unreviewed entries).

Sub-pathway: protoheme from protoporphyrin-IX
Step 1 of 1: protoporphyrin ferrochelatase (EC 4.98.1.1). Genes: FPCIR_4854 (A0A8H5PDN0)
  heme b + 2 H(+) = protoporphyrin IX + Fe(2+) [RHEA:22584]
